UMP biosynthesis via de novo pathway in Flavihumibacter solisilvae

Class: Pyrimidine metabolism. Proteins placed by automatic annotation (unreviewed entries).

Sub-pathway: (S)-dihydroorotate from bicarbonate
Step 1 of 3: carbamoyl-phosphate synthase (glutamine-hydrolyzing) (EC 6.3.5.5); glutaminase (EC 3.5.1.2). Genes: carA (OI18_16505, A0A0C1ISF9)
  hydrogencarbonate + L-glutamine + 2 ATP + H2O = carbamoyl phosphate + L-glutamate + 2 ADP + phosphate + 2 H(+) [RHEA:18633]
  L-glutamine + H2O = L-glutamate + NH4(+) [RHEA:15889]
Step 2 of 3: aspartate carbamoyltransferase (EC 2.1.3.2). Genes: pyrB (OI18_15730, A0A0C1IHE7)
  carbamoyl phosphate + L-aspartate = N-carbamoyl-L-aspartate + phosphate + H(+) [RHEA:20013]

Sub-pathway: orotate from (S)-dihydroorotate (quinone route)
Step 1 of 1: dihydroorotate dehydrogenase (quinone) (EC 1.3.5.2). Genes: pyrD (OI18_20675, A0A0C1IFH8)
  (S)-dihydroorotate + a quinone = orotate + a quinol [RHEA:30187]

Sub-pathway: UMP from orotate
Step 1 of 2: orotate phosphoribosyltransferase (EC 2.4.2.10). Genes: pyrE (OI18_15750, A0A0C1LE47)
  orotidine 5'-phosphate + diphosphate = orotate + 5-phospho-alpha-D-ribose 1-diphosphate [RHEA:10380]
Step 2 of 2: orotidine-5'-phosphate decarboxylase (EC 4.1.1.23). Genes: OI18_18635 (A0A0C1KZV8)
  orotidine 5'-phosphate + H(+) = UMP + CO2 [RHEA:11596]
